Solute transport > carrier-mediated transport > MFS superfamily > SP family > monosaccharide transporter (STP)
Lotus japonicus, MapMan bin assignment (PLAZA 5.0)

Identifier: 24.2.2.1.6
Parent bin: Solute transport > carrier-mediated transport > MFS superfamily > SP family

Genes assigned to this bin (24):
Lj1g0000137, Lj1g0002471, Lj1g0002753, Lj1g0004427, Lj1g0015917, Lj1g0024833, Lj2g0000835, Lj2g0006236, Lj2g0019084, Lj2g0021594, Lj2g0027579, Lj3g0020851, Lj3g0025141, Lj4g0002741, Lj4g0006619, Lj4g0012036, Lj4g0022273, Lj4g0024667, Lj5g0006749, Lj5g0010207, Lj5g0020650, Lj6g0000332, Lj6g0003502, Lj6g0023108
